Organism: Amborella trichopoda
Source: MapMan bin assignment (PLAZA 5.0)

Genes assigned to this bin (1):
- ATR0564G154

MapMan bin: RNA processing > organelle machinery > RNA modification > C-to-U RNA editing > PPR-type RNA editing factor activities > RNA editing factor (OTP87)
Identifier: 16.11.3.3.4.28
Parent bin: RNA processing > organelle machinery > RNA modification > C-to-U RNA editing > PPR-type RNA editing factor activities
